Vitamin A metabolism in Salmonella enterica subsp enterica serovar Typhimurium str TN061786
Subsystem of AGORA2 Salmonella enterica subsp enterica serovar Typhimurium str TN061786, a genome-scale metabolic model of Salmonella enterica subsp enterica serovar Typhimurium str TN061786, version 2.01. It holds 4 reactions and 10 genes.

- NAD+ + All-trans-Retinol <-> H+ + NADH + All-trans-Retinal in the cytosol. Retinol Dehydrogenase (All-Trans) (EC 1.1.1.1, 1.1.1.105), encoded by WP_000864924.1 or AX02_RS12970 or AX02_RS03160 or WP_044815481.1 or AX02_RS11975 or WP_001058724.1.
- All-trans-Retinol <-> 11-cis-retinol in the cytosol. Retinol Isomerase (11-Cis) (EC 5.2.1.7), encoded by WP_001216339.1.
- Palmitoyl-CoA (n-C16:0CoA) + 11-cis-retinol <-> 11-Cis-Retinyl-Palmitate + CoA in the cytosol. Long-Chain-Alcohol O-Fatty-Acyltransferase (EC 2.3.1.75, 2.3.1.76, 2.3.1.135), encoded by WP_044815701.1 or AX02_RS16465 or WP_000582941.1.
- Acyl coenzyme A + All-trans-Retinol <-> Retinyl Ester + CoA + H+ in the cytosol. Acyl-CoA:retinol O-acyltransferase, encoded by WP_000582941.1 or AX02_RS16465 or WP_044815701.1.